(4Z,7Z,10Z,13Z,16Z)-docosa-4,7,10,13,16-pentaenoate biosynthesis II (4-desaturase) in Chordaria linearis
Subsystem of phaeogem Chordaria linearis, a genome-scale metabolic model of Chordaria linearis. It holds 3 reactions and 6 genes.

1. RXN-16112
   (7Z,10Z,13Z,16Z)-3-oxodocosatetraenoyl-CoA + NADPH + H+ => (3R,7Z,10Z,13Z,16Z)-3-hydroxydocosatetraenoyl-CoA + NADP+  (cytosol)
   Genes: (C_linearis_contig5_11580_1) or (C_linearis_contig15_3313_1)

2. RXN-16113
   (3R,7Z,10Z,13Z,16Z)-3-hydroxydocosatetraenoyl-CoA => (2E,7Z,10Z,13Z,16Z)-docosapentaenoyl-CoA + H2O  (cytosol)
   Genes: (C_linearis_contig73_14936_1) or (C_linearis_contig36_9181_1)

3. RXN-16114
   (2E,7Z,10Z,13Z,16Z)-docosapentaenoyl-CoA + NADPH + H+ => adrenoyl-CoA + NADP+  (cytosol)
   Genes: (C_linearis_contig15_3284_1) or (C_linearis_contig37_9298_1)

Genes: C_linearis_contig5_11580_1, C_linearis_contig15_3313_1, C_linearis_contig73_14936_1, C_linearis_contig36_9181_1, C_linearis_contig15_3284_1, C_linearis_contig37_9298_1